MapMan bin: Coenzyme metabolism > iron-sulfur cluster assembly machinery > mitochondrial ISC system > assembly phase > frataxin
Species: Dioscorea dumetorum
Database: MapMan bin assignment (PLAZA 5.0)
Identifier: 7.11.2.1.3
Parent bin: Coenzyme metabolism > iron-sulfur cluster assembly machinery > mitochondrial ISC system > assembly phase

Genes assigned to this bin (1):
- DDU693G0426
